Streptomycin biosynthesis - Nostoc edaphicum
KEGG pathway ned00521
Organism: Nostoc edaphicum (Prokaryotes > Bacteria > Cyanobacteriota > Nostoc)
Derived from the reference map by orthology, which does not show that the pathway is active here.
Class: Metabolism > Biosynthesis of other secondary metabolites

Streptomycin is an aminocyclitol-aminoglycoside antibiotic produced by Streptomyces griseus. Streptomycin consists of aminocyclitol (streptidine), 6-deoxyhexose (streptose), and N-methyl-L-glucosamine moieties, which are formed by independent biosynthetic pathways. All of the moieties are derived from D-glucose. The streptidine moiety is synthesized via myo-inositol, which is then oxidized at C-1 and transaminated to give scyllo-inosamine. After phosphorylation, the compound is transamidinated by arginine. The same procedure is repeated at the C-3 position. The streptose moiety is made from D-glucose via a dTDP-glucose pathway. The exact biosynthetic route for the N-methyl-L-glucosamine moiety is unknown, though the biosynthetic gene cluster have been proposed.

dTDP-L-Rha biosynthesis, Glc-1P => dTDP-L-Rha (module M00793, complete in this genome):
1) D-Glucose 1-phosphate => dTDP-glucose. dTTP + D-Glucose 1-phosphate <=> Diphosphate + dTDP-glucose (R02328, EC 2.7.7.24). Catalysed by glucose-1-phosphate thymidylyltransferase: HUN01_24860.
2) dTDP-glucose => dTDP-4-oxo-6-deoxy-D-glucose. dTDP-glucose <=> dTDP-4-oxo-6-deoxy-D-glucose + H2O (R06513, EC 4.2.1.46). Catalysed by dTDP-glucose 4,6-dehydratase: rfbB (HUN01_05345).
3) dTDP-4-oxo-6-deoxy-D-glucose <=> dTDP-4-dehydro-beta-L-rhamnose (R06514, EC 5.1.3.13). Catalysed by dTDP-4-dehydrorhamnose 3,5-epimerase: rfbC (HUN01_10090), rfbC (HUN01_19375), rfbC (HUN01_24855).
4) dTDP-4-dehydro-beta-L-rhamnose => dTDP-L-rhamnose. dTDP-L-rhamnose + NADP+ <=> dTDP-4-dehydro-beta-L-rhamnose + NADPH + H+ (R02777, EC 1.1.1.133). Catalysed by dTDP-4-dehydrorhamnose reductase: HUN01_22115, rfbD (HUN01_24850).

Further reactions:
* 1D-myo-Inositol 3-phosphate => myo-Inositol. 1D-myo-Inositol 3-phosphate + H2O <=> myo-Inositol + Orthophosphate (R01187, EC 3.1.3.25). Catalysed by myo-inositol-1(or 4)-monophosphatase: HUN01_25000, HUN01_34195.
* D-Glucose => D-Glucose 6-phosphate. ATP + D-Glucose <=> ADP + D-Glucose 6-phosphate (R00299, EC 2.7.1.2). Catalysed by glucokinase: HUN01_16895; glucokinase: HUN01_03445, HUN01_04975.

Compounds on the reference map, across all species:
D-Glucose; D-Glucose 6-phosphate; D-Glucose 1-phosphate; myo-Inositol; Streptomycin; dTDP-4-dehydro-beta-L-rhamnose; 2,4,6/3,5-Pentahydroxycyclohexanone; dTDP-glucose; Streptidine 6-phosphate; Streptomycin 6-phosphate; 1-Amino-1-deoxy-scyllo-inositol; Dihydrostreptomycin 6-phosphate; 1-Amino-1-deoxy-scyllo-inositol 4-phosphate; 1-Guanidino-1-deoxy-scyllo-inositol 4-phosphate; 1D-1-Guanidino-3-amino-1,3-dideoxy-scyllo-inositol; dTDP-L-rhamnose; dTDP-L-dihydrostreptose; 1D-myo-Inositol 3-phosphate; 1-Guanidino-1-deoxy-scyllo-inositol; 1D-1-Guanidino-1-deoxy-3-dehydro-scyllo-inositol; O-(1->4)-alpha-L-Dihydrostreptosyl-streptidine 6-phosphate; NDP-N-methyl-L-glucosamine; N1-Amidinostreptamine 6-phosphate; dTDP-4-oxo-6-deoxy-D-glucose

Modules complete in this genome:
* dTDP-L-Rha biosynthesis, Glc-1P => dTDP-L-Rha (M00793)

Related pathways:
* Polyketide sugar unit biosynthesis
